Molybdopterin biosynthesis in Sphingobacterium detergens

Class: Cofactor biosynthesis. Proteins placed by automatic annotation (unreviewed entries).

Member: molybdopterin adenylyltransferase (EC 2.7.7.75). Genes: DFQ12_2103 (A0A420BKA9)
  molybdopterin + ATP + H(+) = adenylyl-molybdopterin + diphosphate [RHEA:31331]
Member: molybdopterin molybdotransferase (EC 2.10.1.1). Genes: DFQ12_2098 (A0A420BKI4)
  adenylyl-molybdopterin + molybdate = Mo-molybdopterin + AMP + H(+) [RHEA:35047]
Member: GTP 3',8-cyclase (EC 4.1.99.22). Genes: moaA (DFQ12_2097, A0A420BKG9)
  GTP + AH2 + S-adenosyl-L-methionine = (8S)-3',8-cyclo-7,8-dihydroguanosine 5'-triphosphate + 5'-deoxyadenosine + L-methionine + A + H(+) [RHEA:49576]
